D-alanine biosynthesis in Secundilactobacillus silagei JCM 19001

Class: Amino-acid biosynthesis. Proteins placed by automatic annotation (unreviewed entries).

Sub-pathway: D-alanine from L-alanine
Step 1 of 1: alanine racemase (EC 5.1.1.1). Genes: alr (IWT126_02333, A0A1Z5IKU0)
  L-alanine = D-alanine [RHEA:20249]
